# Predicted complex ACOT11-ACOT12-FGFBP2-TLR5
Organism: Homo sapiens
Complex Portal accession: CPX-18688

Components:
TLR5 (Toll-like receptor 5, UniProt O60602)
ACOT11 (Acyl-coenzyme A thioesterase 11, UniProt Q8WXI4)
ACOT12 (Acetyl-coenzyme A thioesterase, UniProt Q8WYK0)
FGFBP2 (Fibroblast growth factor-binding protein 2, UniProt Q9BYJ0)

hu.MAP: huMAP3_14502.1
Evidence: machine learning method evidence used in automatic assertion (ECO:0008004)